# RNA processing > organelle machinery > ribonuclease activities > exoribonuclease (RNase R)

Organism: Triticum dicoccoides
Source: MapMan bin assignment (PLAZA 5.0)

Genes assigned to this bin (2):
- TRIDC1BG009570
- TRIDC1AG007550

Identifier: 16.11.1.2
Parent bin: RNA processing > organelle machinery > ribonuclease activities
